A KEGG organism pathway
Organism: Ruminiclostridium herbifermentans (Prokaryotes > Bacteria > Clostridia > Ruminiclostridium)
Derived from the reference map by orthology, which does not show that the pathway is active here.

Reactions:
* Selenate => Adenylyl selenate. ATP + Selenate <=> Diphosphate + Adenylyl selenate (R04929, EC 2.7.7.4). Catalysed by bifunctional enzyme CysN/CysC: EHE19_009915; sulfate adenylyltransferase subunit 2: EHE19_009920.
* L-Selenocysteine => L-Selenocystathionine. O-Phosphorylhomoserine + L-Selenocysteine <=> L-Selenocystathionine + Orthophosphate (R04944, EC 2.5.1.48). Catalysed by cystathionine gamma-synthase: EHE19_009570.
* L-Selenocystathionine => Selenohomocysteine. L-Selenocystathionine + H2O <=> Selenohomocysteine + Ammonia + Pyruvate (R04941, EC 4.4.1.13). Catalysed by cysteine-S-conjugate beta-lyase: EHE19_002615, EHE19_009565.
* Selenohomocysteine => L-Selenomethionine. Selenohomocysteine + 5-Methyltetrahydropteroyltri-L-glutamate <=> L-Selenomethionine + Tetrahydropteroyltri-L-glutamate (R09365, EC 2.1.1.13). Catalysed by 5-methyltetrahydrofolate--homocysteine methyltransferase: EHE19_009965; methionine synthase / methylenetetrahydrofolate reductase (NADH): EHE19_004570.
* L-Selenomethionine => Selenomethionyl-tRNA(Met). ATP + L-Selenomethionine + tRNA(Met) <=> AMP + Diphosphate + Selenomethionyl-tRNA(Met) (R04773, EC 6.1.1.10). Catalysed by methionyl-tRNA synthetase: metG (EHE19_001125).
* L-Selenocysteine => L-Selenocystathionine. O-Succinyl-L-homoserine + L-Selenocysteine <=> L-Selenocystathionine + Succinate (R04946, EC 2.5.1.48). Catalysed by cystathionine gamma-synthase: EHE19_009570.
* Selenite => Hydrogen selenide. Hydrogen selenide + 3 NADP+ + 3 H2O <=> Selenite + 3 NADPH + 5 H+ (R03596, EC 1.8.1.9). Catalysed by thioredoxin reductase (NADPH): EHE19_003335.
* Methylselenic acid => Methaneselenol. 2 NADPH + 2 H+ + Methylselenic acid <=> 2 NADP+ + 2 H2O + Methaneselenol (R09372, EC 1.8.1.9). Catalysed by thioredoxin reductase (NADPH): EHE19_003335.

The pathway described above: Selenocompound metabolism - Ruminiclostridium herbifermentans
KEGG pathway rher00450
Class: Metabolism > Metabolism of other amino acids
